Selenocysteinyl-tRNA(Sec) biosynthesis in Tolypothrix bouteillei VB521301

Class: Aminoacyl-tRNA biosynthesis. Proteins placed by automatic annotation (unreviewed entries).

Sub-pathway: L-seryl-tRNA(Sec) from L-serine and tRNA(Sec)
Step 1 of 1: serine--tRNA ligase (EC 6.1.1.11). Genes: serS (DA73_0400030715, A0A0C1MXY4)
  tRNA(Ser) + L-serine + ATP = L-seryl-tRNA(Ser) + AMP + diphosphate + H(+) [RHEA:12292]
  tRNA(Sec) + L-serine + ATP = L-seryl-tRNA(Sec) + AMP + diphosphate + H(+) [RHEA:42580]
